O-Antigen nucleotide sugar biosynthesis - Pseudarthrobacter quantipunctorum
KEGG pathway pqa00541
Organism: Pseudarthrobacter quantipunctorum (Prokaryotes > Bacteria > Actinomycetota > Pseudarthrobacter)
The steps and any description are KEGG's general ones. This genome's genes are matched to them by orthology.
Only part of this genome's gene assignments is listed here.
Class: Metabolism > Glycan biosynthesis and metabolism

dTDP-L-Rha biosynthesis, Glc-1P => dTDP-L-Rha (module M00793, complete in this genome):
(1) D-Glucose 1-phosphate => dTDP-glucose. dTTP + D-Glucose 1-phosphate <=> Diphosphate + dTDP-glucose (R02328, EC 2.7.7.24). Catalysed by glucose-1-phosphate thymidylyltransferase: rfbA (WHH00_06390).
(2) dTDP-glucose => dTDP-4-oxo-6-deoxy-D-glucose. dTDP-glucose <=> dTDP-4-oxo-6-deoxy-D-glucose + H2O (R06513, EC 4.2.1.46). Catalysed by dTDP-glucose 4,6-dehydratase: rfbB (WHH00_06385).
(3) dTDP-4-oxo-6-deoxy-D-glucose => dTDP-4-dehydro-beta-L-rhamnose. Reaction R06514.
(4) dTDP-4-dehydro-beta-L-rhamnose => dTDP-L-rhamnose. Reaction R02777.

Further reactions:
* D-glycero-beta-D-manno-Heptose 7-phosphate => D-glycero-beta-D-manno-Heptose 1,7-bisphosphate. ATP + D-glycero-beta-D-manno-Heptose 7-phosphate <=> ADP + D-glycero-beta-D-manno-Heptose 1,7-bisphosphate (R05646, EC 2.7.1.167). Catalysed by D-beta-D-heptose 7-phosphate kinase / D-beta-D-heptose 1-phosphate adenosyltransferase: rfaE2 (WHH00_16340).
* D-glycero-beta-D-manno-Heptose 1-phosphate => ADP-D-glycero-beta-D-manno-heptose. ATP + D-glycero-beta-D-manno-Heptose 1-phosphate <=> Diphosphate + ADP-D-glycero-beta-D-manno-heptose (R05644, EC 2.7.7.70). Catalysed by D-beta-D-heptose 7-phosphate kinase / D-beta-D-heptose 1-phosphate adenosyltransferase: rfaE2.
* GDP-mannose => GDP-4-dehydro-6-deoxy-D-mannose. GDP-mannose <=> GDP-4-dehydro-6-deoxy-D-mannose + H2O (R00888, EC 4.2.1.47). Catalysed by GDPmannose 4,6-dehydratase: gmd (WHH00_03755).
* D-Mannose 1-phosphate <=> GDP-mannose. GTP + D-Mannose 1-phosphate <=> Diphosphate + GDP-mannose (R00885, EC 2.7.7.13). Catalysed by mannose-1-phosphate guanylyltransferase: WHH00_13130.
* D-Glucose 1-phosphate <=> UDP-glucose. UTP + D-Glucose 1-phosphate <=> Diphosphate + UDP-glucose (R00289, EC 2.7.7.9). Catalysed by UTP--glucose-1-phosphate uridylyltransferase: galU (WHH00_03720), galU (WHH00_05550).
* N-Acetyl-alpha-D-glucosamine 1-phosphate => UDP-N-acetyl-alpha-D-glucosamine. UTP + N-Acetyl-alpha-D-glucosamine 1-phosphate <=> Diphosphate + UDP-N-acetyl-alpha-D-glucosamine (R00416, EC 2.7.7.23). Catalysed by bifunctional UDP-N-acetylglucosamine pyrophosphorylase / glucosamine-1-phosphate N-acetyltransferase: glmU (WHH00_12705).

Modules complete in this genome:
* dTDP-L-Rha biosynthesis, Glc-1P => dTDP-L-Rha (M00793)
